One subsystem of EMBL GEMs Arthrobacter globiformis NBRC 12137, a genome-scale metabolic model of Arthrobacter globiformis NBRC 12137: 6 reactions and 6 genes.
The model file names no subsystems; reactions are grouped by the subsystem or pathway that their identifiers have in BiGG, VMH, KEGG or MetaCyc, so a group may be only a fragment of its pathway.

1. Lysine oxygenase, EC 1.13.12.2
   L-Lysine + O2 → CO2 + H+ + H2O + 5-Aminopentanamide  (cytosol)
   Genes: WP_003798141.1

2. APENTAMAH, EC 3.5.1.30
   H2O + 5-Aminopentanamide → 5-Aminopentanoate + Ammonia  (cytosol)
   Genes: WP_050934224.1

3. 5-aminopentanoate:2-oxoglutarate aminotransferase, EC 2.6.1.48
   2-Oxoglutarate + 5-Aminopentanoate ⇌ L-Glutamate + 5-Oxopentanoate  (cytosol)
   Genes: ARGLB_RS21295 [WP_083839722_1]

4. Glutarate-semialdehyde:NAD+ oxidoreductase, EC 1.2.1.20
   H2O + NAD+ + 5-Oxopentanoate → 2 H+ + NADH + Glutarate  (cytosol)
   Genes: ARGLB_RS12910 [WP_003803140_1] or ARGLB_RS16765 [WP_003804766_1]

5. Glutaryl-CoA synthetase, EC 6.2.1.6
   ATP + CoA + Glutarate → ADP + Phosphate + Glutaryl-CoA  (cytosol)

6. Glutaryl-CoA dehydrogenase (citosol), EC 1.3.99.7
   FAD + H+ + Glutaryl-CoA → Crotonoyl-CoA + CO2 + FADH2  (cytosol)
   Genes: ARGLB_RS20470 [WP_003806010_1]

Subsystem: Lysine metabolism